L-tyrosine biosynthesis in Propioniciclava tarda

Class: Amino-acid biosynthesis. Proteins placed by automatic annotation (unreviewed entries).

Sub-pathway: (4-hydroxyphenyl)pyruvate from prephenate (NAD(+) route)
Step 1 of 1: prephenate dehydrogenase (EC 1.3.1.12). Genes: ET996_02690 (A0A4Q9KMX5)
  prephenate + NAD(+) = 3-(4-hydroxyphenyl)pyruvate + CO2 + NADH [RHEA:13869]
